L-alanine degradation via dehydrogenase pathway in Streptomyces scabichelini

Class: Amino-acid degradation. Proteins placed by automatic annotation (unreviewed entries).

Sub-pathway: NH(3) and pyruvate from L-alanine
Step 1 of 1: alanine dehydrogenase (EC 1.4.1.1). Genes: ald (G5C60_35285, A0A6G4VFZ2)
  L-alanine + NAD(+) + H2O = pyruvate + NH4(+) + NADH + H(+) [RHEA:18405]
